# Photosynthesis > photophosphorylation > photosystem II > assembly > assembly factor (Psb32)

Organism: Actinidia chinensis
Source: MapMan bin assignment (PLAZA 5.0)

Genes assigned to this bin (1):
- Actinidia23608

Identifier: 1.1.1.3.12
Parent bin: Photosynthesis > photophosphorylation > photosystem II > assembly
